Pathway: Valine, leucine and isoleucine degradation - Magnetovirga frankeli
KEGG pathway mfra00280
Organism: Magnetovirga frankeli (Prokaryotes > Bacteria > other Gammaproteobacteria > Magnetovirga)
Derived from the reference map by orthology, which does not show that the pathway is active here.
Only part of this genome's gene assignments is listed here.
Class: Metabolism > Amino acid metabolism

Reactions
- Enzyme N6-(dihydrolipoyl)lysine => Enzyme N6-(lipoyl)lysine. Enzyme N6-(dihydrolipoyl)lysine + NAD+ <=> Enzyme N6-(lipoyl)lysine + NADH + H+ (R07618, EC 1.8.1.4). Catalysed by dihydrolipoyl dehydrogenase: D5125_00130.
